UMP biosynthesis via de novo pathway in Trichuris trichiura

Class: Pyrimidine metabolism. Proteins placed by automatic annotation (unreviewed entries).

Sub-pathway: (S)-dihydroorotate from bicarbonate
Step 2 of 3: aspartate carbamoyltransferase (EC 2.1.3.2); carbamoyl-phosphate synthase (glutamine-hydrolyzing) (EC 6.3.5.5); dihydroorotase (EC 3.5.2.3); carbamoyl-phosphate synthase (ammonia) (EC 6.3.4.16); glutaminase (EC 3.5.1.2). Genes: TTRE_0000773201 (A0A077ZIG0)
  carbamoyl phosphate + L-aspartate = N-carbamoyl-L-aspartate + phosphate + H(+) [RHEA:20013]
  hydrogencarbonate + L-glutamine + 2 ATP + H2O = carbamoyl phosphate + L-glutamate + 2 ADP + phosphate + 2 H(+) [RHEA:18633]
  (S)-dihydroorotate + H2O = N-carbamoyl-L-aspartate + H(+) [RHEA:24296]
  hydrogencarbonate + NH4(+) + 2 ATP = carbamoyl phosphate + 2 ADP + phosphate + 2 H(+) [RHEA:18029]
  L-glutamine + H2O = L-glutamate + NH4(+) [RHEA:15889]

Sub-pathway: orotate from (S)-dihydroorotate (quinone route)
Step 1 of 1: dihydroorotate dehydrogenase (quinone) (EC 1.3.5.2). Genes: TTRE_0000147701 (A0A077Z0K9)
  (S)-dihydroorotate + a quinone = orotate + a quinol [RHEA:30187]
